# Amino acid metabolism > degradation > threonine > threonine dehydratase

Organism: Chondrus crispus
Source: MapMan bin assignment (Mercator4 X4, Ensembl Plants 39)

Genes assigned to this bin (1):
- CHC_T00007475001 (hypothetical protein)

Identifier: 4.2.5.2
Parent bin: Amino acid metabolism > degradation > threonine
